Mureine biosynthesis in Hydrogenophaga PBC

Genome GCF_000263795.2 (Betaproteobacteria); 11 of 11 orthologous groups present.

- MurA, UDP-N-acetylglucosamine enolpyruvyl transferase (COG0766; EC 2.5.1.7): Q5W_RS02270 (WP_009516472.1, 426 aa)
  phosphoenolpyruvate + UDP-N-acetyl-alpha-D-glucosamine = UDP-N-acetyl-3-O-(1-carboxyvinyl)-alpha-D-glucosamine + phosphate
- MurB, UDP-N-acetylmuramate dehydrogenase (COG0812; 1.3.1.98): Q5W_RS03820 (WP_009517994.1, 350 aa)
  UDP-N-acetyl-alpha-D-muramate + NADP(+) = UDP-N-acetyl-3-O-(1-carboxyvinyl)-alpha-D-glucosamine + NADPH + H(+)
- MurC, UDP-N-acetylmuramate-alanine ligase (COG0773; EC 6.3.2.8): Q5W_RS02730 (WP_009516561.1, 462 aa), Q5W_RS16585 (WP_009519774.1, 465 aa)
  UDP-N-acetyl-alpha-D-muramate + L-alanine + ATP = UDP-N-acetyl-alpha-D-muramoyl-L-alanine + ADP + phosphate + H(+)
- MurD, UDP-N-acetylmuramoylalanine-D-glutamate ligase (COG0771; EC 6.3.2.9): Q5W_RS16600 (WP_009519777.1, 598 aa)
  UDP-N-acetyl-alpha-D-muramoyl-L-alanine + D-glutamate + ATP = UDP-N-acetyl-alpha-D-muramoyl-L-alanyl-D-glutamate + ADP + phosphate + H(+)
- MurE, UDP-N-acetylmuramyl tripeptide synthase (COG0769; EC 6.3.2.13): Q5W_RS03905 (WP_009518008.1, 744 aa), Q5W_RS03910 (WP_069902743.1, 858 aa), Q5W_RS16615 (WP_009519780.1, 502 aa)
  UDP-N-acetyl-alpha-D-muramoyl-L-alanyl-D-glutamate + meso-2,6-diaminopimelate + ATP = UDP-N-acetyl-alpha-D-muramoyl-L-alanyl-gamma-D-glutamyl-meso-2,6-diaminopimelate + ADP + phosphate + H(+)
- MurF, UDP-N-acetylmuramyl pentapeptide synthase (COG0770; EC 6.3.2.10): Q5W_RS16610 (WP_069902981.1, 475 aa)
  UDP-N-acetyl-alpha-D-muramoyl-L-alanyl-gamma-D-glutamyl-L-lysine + D-alanyl-D-alanine + ATP = UDP-N-acetyl-alpha-D-muramoyl-L-alanyl-gamma-D-glutamyl-L-lysyl-D-alanyl-D-alanine + ADP + phosphate + H(+)
- Rfe, UDP-N-acetylmuramyl pentapeptide phosphotransferase/UDP-N-acetylglucosamine-1-phosphate transferase (COG0472; EC 2.7.8.13): Q5W_RS16605 (WP_009519778.1, 392 aa)
  UDP-N-acetyl-alpha-D-muramoyl-L-alanyl-gamma-D-glutamyl-L-lysyl-D-alanyl-D-alanine + di-trans,octa-cis-undecaprenyl phosphate = Mur2Ac(oyl-L-Ala-gamma-D-Glu-L-Lys-D-Ala-D-Ala)-di-trans,octa-cis-undecaprenyl diphosphate + UMP
- MurG, UDP-N-acetylglucosamine:LPS N-acetylglucosamine transferase (COG0707; EC 2.4.1.227): Q5W_RS01480 (WP_009519640.1, 386 aa), Q5W_RS16590 (WP_069902980.1, 359 aa)
  Mur2Ac(oyl-L-Ala-gamma-D-Glu-L-Lys-D-Ala-D-Ala)-di-trans,octa-cis-undecaprenyl diphosphate + UDP-N-acetyl-alpha-D-glucosamine = beta-D-GlcNAc-(1->4)-Mur2Ac(oyl-L-Ala-gamma-D-Glu-L-Lys-D-Ala-D-Ala)-di-trans,octa-cis-undecaprenyl diphosphate + UDP + H(+)
- MurI, Glutamate racemase (COG0796; EC 5.1.1.3): Q5W_RS09195 (WP_009518674.1, 271 aa)
  L-glutamate = D-glutamate
- DdlA, D-alanine-D-alanine ligase (COG1181; EC 6.3.2.4): Q5W_RS03905 (WP_009518008.1, 744 aa), Q5W_RS03910 (WP_069902743.1, 858 aa), Q5W_RS16580 (WP_009519773.1, 312 aa), Q5W_RS19180 (WP_009515896.1, 576 aa)
  2 D-alanine + ATP = D-alanyl-D-alanine + ADP + phosphate + H(+)
- Alr, Alanine racemase (COG0787; EC 5.1.1.1): Q5W_RS21740 (WP_009519422.1, 370 aa)
  L-alanine = D-alanine
